MapMan bin: Protein biosynthesis > cytosolic ribosome > small subunit (SSU) > SSU proteome > RPS5 component
Species: Galdieria sulphuraria
Database: MapMan bin assignment (Mercator4 X4, Ensembl Plants 39)
Identifier: 17.1.2.1.6
Parent bin: Protein biosynthesis > cytosolic ribosome > small subunit (SSU) > SSU proteome

Genes assigned to this bin (1):
- Gasu_44440 (40S ribosomal protein S5e)
